A KEGG organism pathway
Organism: Sphingobacterium zhuxiongii (Prokaryotes > Bacteria > Bacteroidota > Sphingobacterium)
The steps and any description are KEGG's general ones. This genome's genes are matched to them by orthology.

## Genes
* recJ (GFH32_02640): single-stranded-DNA-specific exonuclease RecJ [K07462; EC 3.1.-.-]
* ssb (GFH32_16420): single-stranded DNA-binding protein [K03111]
* recF (GFH32_02725): DNA replication and repair protein RecF [K03629]
* recO (GFH32_00175): DNA repair protein RecO [K03584]
* recR (GFH32_06860): recombination protein RecR [K06187]
* recA (GFH32_14995): recombinase RecA [K03553]
* polA (GFH32_17605): DNA polymerase I [K02335; EC 2.7.7.7]
* ruvA (GFH32_02170): Holliday junction branch migration protein RuvA [K03550]
* ruvB (GFH32_07225): Holliday junction branch migration DNA helicase RuvB [K03551; EC 5.6.2.4]
* ruvC (GFH32_15125): crossover junction endodeoxyribonuclease RuvC [K01159; EC 3.1.21.10]
* recG (GFH32_01690): ATP-dependent DNA helicase RecG [K03655; EC 5.6.2.4]
* dnaE (GFH32_07625): DNA polymerase III subunit alpha [K02337; EC 2.7.7.7]
* dnaN (GFH32_00040): DNA polymerase III subunit beta [K02338; EC 2.7.7.7]
* GFH32_12960: DNA polymerase III subunit gamma/tau [K02343; EC 2.7.7.7]
* holA (GFH32_13325): DNA polymerase III subunit delta [K02340; EC 2.7.7.7]
* GFH32_00035: hypothetical protein [K02341; EC 2.7.7.7]
* GFH32_06645: DNA polymerase III subunit epsilon [K02342; EC 2.7.7.7]
* GFH32_10485: DNA polymerase III subunit epsilon [K02342; EC 2.7.7.7]
* GFH32_17300: DNA polymerase III subunit epsilon [K02342; EC 2.7.7.7]
* priA (GFH32_03845): primosomal protein N' [K04066; EC 5.6.2.4]

Name of this pathway: Homologous recombination - Sphingobacterium zhuxiongii
KEGG pathway sphe03440
Class: Genetic Information Processing > Replication and repair
